A KEGG organism pathway
Organism: Candidatus Nitrospira kreftii (Prokaryotes > Bacteria > Nitrospirota > Nitrospira)
Projected from a reference pathway through KEGG orthologs, so not all of it need apply to this organism.

Reactions:
- Benzene => Phenol. Benzene + Oxygen + NADH + H+ <=> Phenol + NAD+ + H2O (R10042, EC 1.14.13.244). Catalysed by phenol/toluene 2-monooxygenase (NADH) P5/A5: Nkreftii_004063.
- Phenol => Catechol. Phenol + Oxygen + NADH + H+ <=> Catechol + NAD+ + H2O (R10043, EC 1.14.13.244). Catalysed by phenol/toluene 2-monooxygenase (NADH) P5/A5: Nkreftii_004063.
- Cyclohexane-1-carboxylate => trans-4-Hydroxycyclohexanecarboxylate. Cyclohexane-1-carboxylate + 2 Reduced ferredoxin + Oxygen + 2 H+ <=> trans-4-Hydroxycyclohexanecarboxylate + 2 Oxidized ferredoxin + H2O (R13327, EC 1.14.15.40). Catalysed by ferredoxin, 2Fe-2S: Nkreftii_000017, Nkreftii_000370.
- Catechol => 2-Hydroxymuconate semialdehyde. Catechol + Oxygen <=> 2-Hydroxymuconate semialdehyde (R00816, EC 1.13.11.2). Catalysed by catechol 2,3-dioxygenase: Nkreftii_003324.
- 3-Sulfocatechol => 2-Hydroxymuconate. 3-Sulfocatechol + Oxygen + H2O <=> 2-Hydroxymuconate + Sulfite (R07795, EC 1.13.11.2). Catalysed by catechol 2,3-dioxygenase: Nkreftii_003324.

The pathway described above: Benzoate degradation - Candidatus Nitrospira kreftii
KEGG pathway nkf00362
Class: Metabolism > Xenobiotics biodegradation and metabolism
